# RNA biosynthesis > RNA polymerase II-dependent transcription > transcription co-activation > MEDIATOR complex > tail module

Organism: Lotus japonicus
Source: MapMan bin assignment (PLAZA 5.0)

RNA biosynthesis > RNA polymerase II-dependent transcription > transcription co-activation > MEDIATOR complex > tail module > component MED2/MED29/MED32 (2):
- Lj3g0003138
- Lj4g0027023

RNA biosynthesis > RNA polymerase II-dependent transcription > transcription co-activation > MEDIATOR complex > tail module > component MED3/MED27 (1):
Lj1g0008745

RNA biosynthesis > RNA polymerase II-dependent transcription > transcription co-activation > MEDIATOR complex > tail module > component MED5/MED24/MED33 (4):
Lj6g0018116 Lj1g0010239 Lj1g0017101 Lj2g0015248

RNA biosynthesis > RNA polymerase II-dependent transcription > transcription co-activation > MEDIATOR complex > tail module > component MED14 (1):
- Lj1g0020341

RNA biosynthesis > RNA polymerase II-dependent transcription > transcription co-activation > MEDIATOR complex > tail module > component MED15 (4):
- Lj3g0024586
- Lj3g0027916
- Lj3g0017183
- LjContig00430g0022715

RNA biosynthesis > RNA polymerase II-dependent transcription > transcription co-activation > MEDIATOR complex > tail module > component MED16 (2):
Lj4g0014475 Lj6g0009911

RNA biosynthesis > RNA polymerase II-dependent transcription > transcription co-activation > MEDIATOR complex > tail module > component MED23 (1):
Lj2g0013863

Identifier: 15.3.4.4.3
Parent bin: RNA biosynthesis > RNA polymerase II-dependent transcription > transcription co-activation > MEDIATOR complex
Child terms with annotated genes: RNA biosynthesis > RNA polymerase II-dependent transcription > transcription co-activation > MEDIATOR complex > tail module > component MED2/MED29/MED32 (2); RNA biosynthesis > RNA polymerase II-dependent transcription > transcription co-activation > MEDIATOR complex > tail module > component MED3/MED27 (1); RNA biosynthesis > RNA polymerase II-dependent transcription > transcription co-activation > MEDIATOR complex > tail module > component MED5/MED24/MED33 (4); RNA biosynthesis > RNA polymerase II-dependent transcription > transcription co-activation > MEDIATOR complex > tail module > component MED14 (1); RNA biosynthesis > RNA polymerase II-dependent transcription > transcription co-activation > MEDIATOR complex > tail module > component MED15 (4); RNA biosynthesis > RNA polymerase II-dependent transcription > transcription co-activation > MEDIATOR complex > tail module > component MED16 (2); RNA biosynthesis > RNA polymerase II-dependent transcription > transcription co-activation > MEDIATOR complex > tail module > component MED23 (1)
